Cell cycle organisation > germline development > embryogenesis > regulatory factor (GEX1)
Arabidopsis thaliana, MapMan bin assignment (PLAZA 5.0)

Identifier: 13.7.4.1
Parent bin: Cell cycle organisation > germline development > embryogenesis

Genes assigned to this bin (1):
- GEX1 (gamete expressed protein 1)
